Path2Models BMID000000141771: Glyoxylate and dicarboxylate metabolism
Organism: Ashbya gossypii (strain ATCC 10895 / CBS 109.51 / FGSC 9923 / NRRL Y-1056)
15 reactions and 19 genes.
The model assigns no subsystems; reactions are grouped by the KEGG pathway of their KEGG reaction, so a group may be only a fragment of its pathway. Arrows are two-way because the pipeline did not curate directions.

- H2O + cis-aconitate(3-) <-> isocitrate(3-) in the intracellular. isocitrate hydro-lyase (cis-aconitate-forming) (EC 4.2.1.3), encoded by ACO1 or ACO2.
- isocitrate(3-) <-> succinate(2-) + glyoxylate in the intracellular. isocitrate glyoxylate-lyase (succinate-forming) (EC 4.1.3.1), encoded by ICL1 or ICL2.
- H2O + acetyl-CoA(4-) + glyoxylate <-> H(+) + CoA + (S)-malate in the intracellular. acetyl-CoA:glyoxylate C-acetyltransferase (thioester-hydrolysing, carboxymethyl-forming) (EC 2.3.3.9, 4.1.3.2), encoded by MLS1.
- H(+) + NADH(2-) + oxaloacetate <-> NAD(+) + (S)-malate in the intracellular. (S)-malate:NAD+ oxidoreductase (EC 1.1.1.299, 1.1.1.37, 1.1.1.38), encoded by MDH2 or MDH1 or MDH3.
- glycine + (6S)-5,6,7,8-tetrahydrofolate + NAD(+) <-> NADH(2-) + CO(2) + NH4(+) + (6R)-5,10-methylenetetrahydrofolate in the intracellular. glycine synthase (EC 1.4.4.2, 1.8.1.4, 2.1.2.10), encoded by GCV3.
- (6R)-5,10-methylenetetrahydrofolate + H2O + glycine <-> L-serine + (6S)-5,6,7,8-tetrahydrofolate in the intracellular. 5,10-Methylenetetrahydrofolate:glycine hydroxymethyltransferase (EC 2.1.2.1), encoded by SHM2 or SHM1.
- L-serine + glyoxylate <-> glycine + 3-hydroxypyruvate in the intracellular. L-Serine:glyoxylate aminotransferase (EC 2.6.1.45), encoded by SHM2 or SHM1.
- H(+) + L-glutamine zwitterion + ADP + phosphate <-> NH4(+) + ATP + L-glutamate in the intracellular. L-Glutamate:ammonia ligase (ADP-forming) (EC 6.3.1.2), encoded by GLN1.
- H2O + cis-aconitate(3-) <-> citrate in the intracellular. citrate hydro-lyase (cis-aconitate-forming) (EC 4.2.1.3, 4.2.1.4), encoded by ACO1 or ACO2.
- H2O + acetyl-CoA(4-) + oxaloacetate <-> H(+) + CoA + citrate in the intracellular. acetyl-CoA:oxaloacetate C-acetyltransferase (thioester-hydrolysing) (EC 2.3.3.1, 2.3.3.3, 4.1.3.7), encoded by CIT2 or CIT3.
- CoA + acetoacetyl-CoA(4-) <-> 2 acetyl-CoA(4-) in the intracellular. Acetyl-CoA:acetyl-CoA C-acetyltransferase (EC 2.3.1.16, 2.3.1.9), encoded by ERG10.
- H(+) + 3-phospho-D-glycerate + ADP <-> D-glycerate + ATP in the intracellular. ATP:(R)-glycerate 3-phosphotransferase (EC 2.7.1.31), encoded by TDA10.
- H(+) + L-kynurenine zwitterion + formate <-> N-formyl-L-kynurenine zwitterion + H2O in the intracellular. N-Formyl-L-kynurenine amidohydrolase (EC 3.5.1.9), encoded by BNA7.
- 2 H(+) + 3-phospho-D-glycerate + 2-phosphonatoglycolate(3-) <-> D-ribulose 1,5-bisphosphate(4-) + dioxygen in the intracellular. D-Ribulose 1,5-bisphosphate oxygenase (EC 4.1.1.-, 4.1.1.39), encoded by AGOS_ADR265C.
- 2 H2O + dioxygen <-> 2 hydrogen peroxide in the intracellular. hydrogen-peroxide:hydrogen-peroxide oxidoreductase (EC 1.11.1.21, 1.11.1.6), encoded by CTA1.